A KEGG organism pathway
Organism: Bacillus selenitireducens (Prokaryotes > Bacteria > Bacilli > Salisediminibacterium)
The steps and any description are KEGG's general ones. This genome's genes are matched to them by orthology.

Genes
- Bsel_3073: cell wall hydrolase/autolysin [K01448; EC 3.5.1.28]
- Bsel_1995: Trypsin-like protein serine protease typically periplasmic containing C-terminal PDZ domain-like protein [K04771; EC 3.4.21.107]
- Bsel_1489: acriflavin resistance protein [K18138]
- Bsel_2618: acriflavin resistance protein [K18138]

This pathway is Cationic antimicrobial peptide (CAMP) resistance - Bacillus selenitireducens.
KEGG pathway bse01503
Class: Human Diseases > Drug resistance: antimicrobial
